Transport in unclassified Ruminococcaceae (metagenomic species pangenome msp_0891)
Subsystem of Gut microbiome atlas model msp_0891, a genome-scale metabolic model of unclassified Ruminococcaceae (metagenomic species pangenome msp_0891). It holds 158 reactions.
The model file names no subsystems; reactions are grouped by the subsystem or pathway that their identifiers have in BiGG, VMH, KEGG or MetaCyc, so a group may be only a fragment of its pathway.

1. t_Cl
   Cl- [boundary] <-> Cl- [cytosol]

2. t_Sulfate
   Sulfate [boundary] <-> Sulfate [cytosol]

3. t_Cu2+
   Cu2+ [boundary] <-> Cu2+ [cytosol]

4. t_Mg
   Mg [boundary] <-> Mg [cytosol]

5. t_Ca2+
   Ca2+ [boundary] <-> Ca2+ [cytosol]

6. t_NH3
   NH3 [boundary] <-> NH3 [cytosol]

7. t_H2O
   H2O [boundary] <-> H2O [cytosol]

8. t_Biomass
   Biomass [boundary] <-> Biomass [cytosol]

9. t_Butyrate
   Butyrate [boundary] <-> Butyrate [cytosol]

10. t_D-Lactate
   D-Lactate [boundary] <-> D-Lactate [cytosol]

11. t_Ethanol
   Ethanol [boundary] <-> Ethanol [cytosol]

12. t_Formate
   Formate [boundary] <-> Formate [cytosol]

13. t_H2
   H2 [boundary] <-> H2 [cytosol]

14. t_L-Lactate
   L-Lactate [boundary] <-> L-Lactate [cytosol]

15. t_Nitrite
   Nitrite [boundary] <-> Nitrite [cytosol]

16. t_Phosphate
   Phosphate [boundary] <-> Phosphate [cytosol]

17. t_Propionate
   Propionate [boundary] <-> Propionate [cytosol]

18. t_O2
   O2 [boundary] <-> O2 [cytosol]

19. t_D-Glucose
   D-Glucose [boundary] <-> D-Glucose [cytosol]

20. t_CO2
   CO2 [boundary] <-> CO2 [cytosol]

21. t_Acetate
   Acetate [boundary] <-> Acetate [cytosol]

22. t_Succinate
   Succinate [boundary] <-> Succinate [cytosol]

23. t_(S,S)-2,3-Butanediol
   (S,S)-2,3-Butanediol [boundary] <-> (S,S)-2,3-Butanediol [cytosol]

24. t_BDOH
   BDOH [boundary] <-> BDOH [cytosol]

25. t_H2S
   H2S [boundary] <-> H2S [cytosol]

26. t_Fe2
   Fe2+ [boundary] <-> Fe2+ [cytosol]

27. t_fe3
   fe3 [boundary] <-> fe3 [cytosol]

28. t_Acetaldehyde
   Acetaldehyde [boundary] <-> Acetaldehyde [cytosol]

29. t_Adenosine
   Adenosine [boundary] <-> Adenosine [cytosol]

30. t_AMP
   AMP [boundary] <-> AMP [cytosol]

31. t_Amylotriose
   Amylotriose [boundary] <-> Amylotriose [cytosol]

32. t_BIOT
   BIOT [boundary] <-> BIOT [cytosol]

33. t_Choline
   Choline [boundary] <-> Choline [cytosol]

34. t_Cytidine
   Cytidine [boundary] <-> Cytidine [cytosol]

35. t_Cytosine
   Cytosine [boundary] <-> Cytosine [cytosol]

36. t_DAlanine
   D-Alanine [boundary] <-> D-Alanine [cytosol]

37. t_Deoxyadenosine
   Deoxyadenosine [boundary] <-> Deoxyadenosine [cytosol]

38. t_Deoxycytidine
   Deoxycytidine [boundary] <-> Deoxycytidine [cytosol]

39. t_Deoxyguanosine
   Deoxyguanosine [boundary] <-> Deoxyguanosine [cytosol]

40. t_Deoxyinosine
   Deoxyinosine [boundary] <-> Deoxyinosine [cytosol]

41. t_Deoxyuridine
   Deoxyuridine [boundary] <-> Deoxyuridine [cytosol]

42. t_DRibose
   D-Ribose [boundary] <-> D-Ribose [cytosol]

43. t_DSerine
   D-Serine [boundary] <-> D-Serine [cytosol]

44. t_GLUM
   GLUM [boundary] <-> GLUM [cytosol]

45. t_Glycerol
   Glycerol [boundary] <-> Glycerol [cytosol]

46. t_GSH
   GSH [boundary] <-> GSH [cytosol]

47. t_Guanine
   Guanine [boundary] <-> Guanine [cytosol]

48. t_H2S2O3
   H2S2O3 [boundary] <-> H2S2O3 [cytosol]

49. t_Heme
   Heme [boundary] <-> Heme [cytosol]

50. t_Homocysteine
   Homocysteine [boundary] <-> Homocysteine [cytosol]

51. t_HYXN
   HYXN [boundary] <-> HYXN [cytosol]

52. t_Inosine
   Inosine [boundary] <-> Inosine [cytosol]

53. t_LACT
   LACT [boundary] <-> LACT [cytosol]

54. t_LAlanine
   L-Alanine [boundary] <-> L-Alanine [cytosol]

55. t_LArginine
   L-Arginine [boundary] <-> L-Arginine [cytosol]

56. t_LAsparagine
   L-Asparagine [boundary] <-> L-Asparagine [cytosol]

57. t_LAspartate
   L-Aspartate [boundary] <-> L-Aspartate [cytosol]

58. t_LCysteine
   L-Cysteine [boundary] <-> L-Cysteine [cytosol]

59. t_LGlutamate
   L-Glutamate [boundary] <-> L-Glutamate [cytosol]

60. t_LGlutamine
   L-Glutamine [boundary] <-> L-Glutamine [cytosol]

61. t_LHistidine
   L-Histidine [boundary] <-> L-Histidine [cytosol]

62. t_LInositol
   L-Inositol [boundary] <-> L-Inositol [cytosol]

63. t_LIsoleucine
   L-Isoleucine [boundary] <-> L-Isoleucine [cytosol]

64. t_LLeucine
   L-Leucine [boundary] <-> L-Leucine [cytosol]

65. t_LLysine
   L-Lysine [boundary] <-> L-Lysine [cytosol]

66. t_LMethionine
   L-Methionine [boundary] <-> L-Methionine [cytosol]

67. t_LPhenylalanine
   L-Phenylalanine [boundary] <-> L-Phenylalanine [cytosol]

68. t_LThreonine
   L-Threonine [boundary] <-> L-Threonine [cytosol]

69. t_LTryptophan
   L-Tryptophan [boundary] <-> L-Tryptophan [cytosol]

70. t_LTyrosine
   L-Tyrosine [boundary] <-> L-Tyrosine [cytosol]

71. t_LValine
   L-Valine [boundary] <-> L-Valine [cytosol]

72. t_Maltose
   Maltose [boundary] <-> Maltose [cytosol]

73. t_Niacin
   Niacin [boundary] <-> Niacin [cytosol]

74. t_Ornithine
   Ornithine [boundary] <-> Ornithine [cytosol]

75. t_PPi
   PPi [boundary] <-> PPi [cytosol]

76. t_Pyridoxol
   Pyridoxol [boundary] <-> Pyridoxol [cytosol]

77. t_XAN
   XAN [boundary] <-> XAN [cytosol]

78. t_(R)3Hydroxybutanoate
   (R)-3-Hydroxybutanoate [boundary] <-> (R)-3-Hydroxybutanoate [cytosol]

79. t_5Deoxyadenosine
   5'-Deoxyadenosine [boundary] <-> 5'-Deoxyadenosine [cytosol]

80. t_Acetoacetate
   Acetoacetate [boundary] <-> Acetoacetate [cytosol]

81. t_Citrate
   Citrate [boundary] <-> Citrate [cytosol]

82. t_CysGly
   Cys-Gly [boundary] <-> Cys-Gly [cytosol]

83. t_Glycine
   Glycine [boundary] <-> Glycine [cytosol]

84. t_Glycolaldehyde
   Glycolaldehyde [boundary] <-> Glycolaldehyde [cytosol]

85. t_LProline
   L-Proline [boundary] <-> L-Proline [cytosol]

86. t_Maltohexaose
   Maltohexaose [boundary] <-> Maltohexaose [cytosol]

87. t_Methanol
   Methanol [boundary] <-> Methanol [cytosol]

88. t_NAcetylDglucosamine
   N-Acetyl-D-glucosamine [boundary] <-> N-Acetyl-D-glucosamine [cytosol]

89. t_PM
   PM [boundary] <-> PM [cytosol]

90. t_Putrescine
   Putrescine [boundary] <-> Putrescine [cytosol]

91. t_Pyridoxal
   Pyridoxal [boundary] <-> Pyridoxal [cytosol]

92. t_Riboflavin
   Riboflavin [boundary] <-> Riboflavin [cytosol]

93. t_Sorbitol
   Sorbitol [boundary] <-> Sorbitol [cytosol]

94. t_Spermidine
   Spermidine [boundary] <-> Spermidine [cytosol]

95. t_Sucrose
   Sucrose [boundary] <-> Sucrose [cytosol]

96. t_Taurine
   Taurine [boundary] <-> Taurine [cytosol]

97. t_Thiamin
   Thiamin [boundary] <-> Thiamin [cytosol]

98. t_Thyminose
   Thyminose [boundary] <-> Thyminose [cytosol]

99. t_TRHL
   TRHL [boundary] <-> TRHL [cytosol]

100. t_Tryptamine
   Tryptamine [boundary] <-> Tryptamine [cytosol]

101. t_Tyramine
   Tyramine [boundary] <-> Tyramine [cytosol]

102. t_Uracil
   Uracil [boundary] <-> Uracil [cytosol]

103. t_Uridine
   Uridine [boundary] <-> Uridine [cytosol]

104. t_Mn2+
   Mn2+ [boundary] <-> Mn2+ [cytosol]

105. t_Fumarate
   Fumarate [boundary] <-> Fumarate [cytosol]

106. t_Oxidized glutathione
   Oxidized glutathione [boundary] <-> Oxidized glutathione [cytosol]

107. t_Adenine
   Adenine [boundary] <-> Adenine [cytosol]

108. t_Nicotinamide
   Nicotinamide [boundary] <-> Nicotinamide [cytosol]

109. t_4-Hydroxybenzoate
   4-Hydroxybenzoate [boundary] <-> 4-Hydroxybenzoate [cytosol]

110. t_Co2+
   Co2+ [boundary] <-> Co2+ [cytosol]

111. t_D-Glutamate
   D-Glutamate [boundary] <-> D-Glutamate [cytosol]

112. t_Nitrate
   Nitrate [boundary] <-> Nitrate [cytosol]

113. t_Chorismate
   Chorismate [boundary] <-> Chorismate [cytosol]

114. t_Folate
   Folate [boundary] <-> Folate [cytosol]

115. t_N-Acetyl-D-mannosamine
   N-Acetyl-D-mannosamine [boundary] <-> N-Acetyl-D-mannosamine [cytosol]

116. t_Siroheme
   Siroheme [boundary] <-> Siroheme [cytosol]

117. t_Menaquinone 7
   Menaquinone 7 [boundary] <-> Menaquinone 7 [cytosol]

118. NADH dehydrogenase (menaquinone-7 & 4 protons), EC 1.6.5.3
   NADH [cytosol] + 5 H+ [cytosol] + Menaquinone 7 [cytosol] -> NAD [cytosol] + mql7 [cytosol] + 4 H+ [extracellularC]

119. NADH dehydrogenase (Menaquinone 7 & 2 protons)
   NADH [cytosol] + 3 H+ [cytosol] + Menaquinone 7 [cytosol] -> NAD [cytosol] + mql7 [cytosol] + 2 H+ [extracellularC]

120. t_2-Demethylmenaquinone 8
   2-Demethylmenaquinone 8 [boundary] <-> 2-Demethylmenaquinone 8 [cytosol]

121. NADH dehydrogenase (demethylmenaquinone-8 & 3 protons) (periplasm), EC 1.6.5.3
   NADH [cytosol] + 2-Demethylmenaquinone 8 [cytosol] + H+ [extracellularC] -> NAD [cytosol] + 2-Demethylmenaquinol 8 [cytosol]

122. NADH dehydrogenase (demethylmenaquinone-8 & 2.8 protons), EC 1.6.5.3
   NADH [cytosol] + 3.8 H+ [cytosol] + 2-Demethylmenaquinone 8 [cytosol] -> NAD [cytosol] + 2-Demethylmenaquinol 8 [cytosol] + 2.8 H+ [extracellularC]

123. t_Menaquinone 8
   Menaquinone 8 [boundary] <-> Menaquinone 8 [cytosol]

124. NADH dehydrogenase (menaquinone-8 & 3 protons) (periplasm), EC 1.6.5.3
   NADH [cytosol] + 4 H+ [cytosol] + Menaquinone 8 [cytosol] -> NAD [cytosol] + Menaquinol 8 [cytosol] + 3 H+ [extracellularC]

125. NADH dehydrogenase (menaquinone-8 & 2 protons), EC 1.6.5.3
   NADH [cytosol] + 3 H+ [cytosol] + Menaquinone 8 [cytosol] -> NAD [cytosol] + Menaquinol 8 [cytosol] + 2 H+ [extracellularC]

126. t_Ubiquinone-8
   Ubiquinone-8 [boundary] <-> Ubiquinone-8 [cytosol]

127. t_2-Oxobutyrate
   2-Oxobutyrate [boundary] <-> 2-Oxobutyrate [cytosol]

128. t_3MOP
   3MOP [boundary] <-> 3MOP [cytosol]

129. t_Neu5Ac
   Neu5Ac [boundary] <-> Neu5Ac [cytosol]

130. t_Glycerol-3-phosphate
   Glycerol-3-phosphate [boundary] <-> Glycerol-3-phosphate [cytosol]

131. t_H+
   H+ [boundary] <-> H+ [cytosol]

132. t_Nicotinamide ribonucleotide
   Nicotinamide ribonucleotide [boundary] <-> Nicotinamide ribonucleotide [cytosol]

133. t_PAN
   PAN [boundary] <-> PAN [cytosol]

134. t_Pyridoxal phosphate
   Pyridoxal phosphate [boundary] <-> Pyridoxal phosphate [cytosol]

135. t_Zn2+
   Zn2+ [boundary] <-> Zn2+ [cytosol]

136. t_1,2-Diacyl-sn-glycerol dioctadecanoyl
   1,2-Diacyl-sn-glycerol dioctadecanoyl [boundary] <-> 1,2-Diacyl-sn-glycerol dioctadecanoyl [cytosol]

137. t_meso-2,6-Diaminopimelate
   meso-2,6-Diaminopimelate [boundary] <-> meso-2,6-Diaminopimelate [cytosol]

138. t_L-Serine
   L-Serine [boundary] <-> L-Serine [cytosol]

139. t_D-Fructose
   D-Fructose [boundary] <-> D-Fructose [cytosol]

140. t_D-Mannose
   D-Mannose [boundary] <-> D-Mannose [cytosol]

141. t_L-Rhamnose
   L-Rhamnose [boundary] <-> L-Rhamnose [cytosol]

142. t_beta D-Galactose
   beta D-Galactose [boundary] <-> beta D-Galactose [cytosol]

143. t_L-Fucose
   L-Fucose [boundary] <-> L-Fucose [cytosol]

144. t_Starch
   Starch [boundary] <-> Starch [cytosol]

145. t_octanoate
   octanoate [boundary] <-> octanoate [cytosol]

146. t_Melibiose
   Melibiose [boundary] <-> Melibiose [cytosol]

147. t_Linolenate
   Linolenate [boundary] <-> Linolenate [cytosol]

148. t_Amylose
   Amylose [boundary] <-> Amylose [cytosol]

149. t_Linoleate
   Linoleate [boundary] <-> Linoleate [cytosol]

150. t_Raffinose_Melitose
   Melitose [boundary] <-> Melitose [cytosol]

151. t_Isovaleric_acid
   Isovaleric acid [boundary] <-> Isovaleric acid [cytosol]

152. t_H2O2
   H2O2 [boundary] <-> H2O2 [cytosol]

153. NADH dehydrogenase (ubiquinone-8 & 3 protons) (periplasm), EC 1.6.5.3
   NADH [cytosol] + 4 H+ [cytosol] + Ubiquinone-8 [cytosol] -> NAD [cytosol] + Ubiquinol-8 [cytosol] + 3 H+ [extracellularC]

154. NADH:ubiquinone oxidoreductase, EC 1.6.5.3, 1.6.99.3
   QH2 [cytosol] -> Q [cytosol] + 2 H+ [extracellularC]

155. NADH dehydrogenase (ubiquinone-8 & 4 protons), EC 1.6.5.3
   NADH [cytosol] + 5 H+ [cytosol] + Ubiquinone-8 [cytosol] -> NAD [cytosol] + Ubiquinol-8 [cytosol] + 4 H+ [extracellularC]

156. NADH dehydrogenase (methylmenaquinone-7 & 4 protons), EC 1.6.5.3
   NADH [cytosol] + 5 H+ [cytosol] + methylmenaquinone 7 [cytosol] -> NAD [cytosol] + methymenaquinol 7 [cytosol] + 4 H+ [extracellularC]

157. NADH dehydrogenase (ubiquinone-8 & 3.5 protons), EC 1.6.5.3
   NADH [cytosol] + 4.5 H+ [cytosol] + Ubiquinone-8 [cytosol] -> NAD [cytosol] + Ubiquinol-8 [cytosol] + 3.5 H+ [extracellularC]

158. t_Sulfite
   Sulfite [boundary] <-> Sulfite [cytosol]